AGORA2 Bifidobacterium stercoris ERR1204054: Tyrosine metabolism
Organism: Bifidobacterium stercoris ERR1204054
3 reactions and 4 genes.

1. Arogenate dehydrogenase (NAD+), EC 1.3.1.43
   L-Arogenate + NAD+ <-> CO2 + NADH + L-tyrosine  (cytosol)
   Genes: ERR1204054.contigs.RAST.CDS.1756

2. Arogenate dehydrogenase (NADP+), EC 1.3.1.78
   L-Arogenate + NADP+ <-> CO2 + NADPH + L-tyrosine  (cytosol)
   Genes: ERR1204054.contigs.RAST.CDS.1756

3. Tyrosine Transaminase, EC 2.6.1.1, 2.6.1.5, 2.6.1.57, 2.6.1.9
   2-Oxoglutarate + L-tyrosine <-> 3-(4-hydroxyphenyl)pyruvate + L-glutamate  (cytosol)
   Genes: (ERR1204054.contigs.RAST.CDS.1081 or ERR1204054.contigs.RAST.CDS.1135) or ERR1204054.contigs.RAST.CDS.1081 or (unknown gene and ERR1204054.contigs.RAST.CDS.1829)